Transport, extracellular in Saccharicrinis fermentans DSM 9555 JCM 21142
Subsystem of EMBL GEMs Saccharicrinis fermentans DSM 9555 JCM 21142, a genome-scale metabolic model of Saccharicrinis fermentans DSM 9555 JCM 21142. It holds 30 reactions and 19 genes.
The model file names no subsystems; reactions are grouped by the subsystem or pathway that their identifiers have in BiGG, VMH, KEGG or MetaCyc, so a group may be only a fragment of its pathway.

1. Acetaldehyde reversible transport (ACALDt)
   Acetaldehyde [extracellular space] <=> Acetaldehyde [cytosol]
   Genes: none (spontaneous)

2. L alanine reversible transport via proton symport (ALAt2r)
   L-Alanine [extracellular space] + H+ [extracellular space] <=> L-Alanine [cytosol] + H+ [cytosol]
   Genes: WP_027472061.1

3. Alanine-Sodium symporter (ALAt4)
   L-Alanine [extracellular space] + Sodium [extracellular space] => L-Alanine [cytosol] + Sodium [cytosol]
   Genes: WP_027472061.1

4. L arganine reversible transport via proton symport (ARGt2r)
   L-Arginine [extracellular space] + H+ [extracellular space] => L-Arginine [cytosol] + H+ [cytosol]
   Genes: WP_052343395.1

5. CO2 transporter via diffusion (CO2t)
   CO2 [extracellular space] <=> CO2 [cytosol]
   Genes: none (spontaneous)

6. Deoxyadenosine transport in via proton symport (DADNt2)
   Deoxyadenosine [extracellular space] + H+ [extracellular space] => Deoxyadenosine [cytosol] + H+ [cytosol]
   Genes: WP_027472899.1

7. Deoxycytidine transport in via proton symport (DCYTt2)
   Deoxycytidine [extracellular space] + H+ [extracellular space] => Deoxycytidine [cytosol] + H+ [cytosol]
   Genes: WP_027472899.1

8. Deoxyuridine transport in via proton symport (DURIt2)
   Deoxyuridine [extracellular space] + H+ [extracellular space] => Deoxyuridine [cytosol] + H+ [cytosol]
   Genes: WP_027472899.1

9. Ethanolamine transport via diffusion  extracellular (ETHAt)
   Ethanolamine [extracellular space] <=> Ethanolamine [cytosol]

10. L-fucose transport via proton symport (FUCt)
   L-Fucose [extracellular space] + H+ [extracellular space] <=> L-Fucose [cytosol] + H+ [cytosol]
   Genes: WP_027470261.1

11. D-glucose transport in via proton symport (GLCt2)
   D-Glucose [extracellular space] + H+ [extracellular space] => D-Glucose [cytosol] + H+ [cytosol]
   Genes: WP_027470819.1

12. Glycolate transport via proton symport, reversible (GLYCLTt2r)
   Glycolate [extracellular space] + H+ [extracellular space] <=> Glycolate [cytosol] + H+ [cytosol]

13. Glycine reversible transport via proton symport (GLYt2r)
   Glycine [extracellular space] + H+ [extracellular space] <=> Glycine [cytosol] + H+ [cytosol]
   Genes: WP_027472061.1

14. Guanine reversible transport via proton symport (GUAt2r)
   Guanine [extracellular space] + H+ [extracellular space] => Guanine [cytosol] + H+ [cytosol]
   Genes: WP_027470197.1

15. H2O transport via diffusion (H2Ot)
   H2O [extracellular space] <=> H2O [cytosol]
   Genes: WP_027473014.1 (can also be spontaneous)

16. H2St
   Hydrogen sulfide [extracellular space] <=> Hydrogen sulfide [cytosol]
   Genes: none (spontaneous)

17. Hypoxanthine reversible transport via proton symport (HXANt2r)
   H+ [extracellular space] + Hypoxanthine [extracellular space] => H+ [cytosol] + Hypoxanthine [cytosol]
   Genes: WP_027470197.1

18. Potassium reversible transport  via proton symport (Kt2r)
   H+ [extracellular space] + Potassium [extracellular space] => H+ [cytosol] + Potassium [cytosol]
   Genes: WP_027472280.1 or WP_081735977.1 or WP_081736105.1

19. Lactose transport via proton symport (LCTSt)
   H+ [extracellular space] + Lactose [extracellular space] <=> H+ [cytosol] + Lactose [cytosol]

20. Sodium proton antiporter  HNA is 11 (NAt3_1)
   Sodium [cytosol] + H+ [extracellular space] => H+ [cytosol] + Sodium [extracellular space]
   Genes: WP_027472336.1 or WP_027473780.1 or WP_044213725.1 or WP_052343373.1

21. Ammonia reversible transport (NH4t)
   Ammonium [extracellular space] <=> Ammonium [cytosol]
   Genes: WP_027470482.1 or WP_027472629.1 (can also be spontaneous)

22. NO transport (diffusion) (NOt)
   Nitric oxide [extracellular space] <=> Nitric oxide [cytosol]

23. O2 transport  diffusion (O2t)
   O2 [extracellular space] <=> O2 [cytosol]
   Genes: none (spontaneous)

24. L proline reversible transport via proton symport (PROt2r)
   H+ [extracellular space] + L-Proline [extracellular space] <=> H+ [cytosol] + L-Proline [cytosol]
   Genes: WP_027471012.1

25. Na+/Proline-L symporter (PROt4)
   Sodium [extracellular space] + L-Proline [extracellular space] => Sodium [cytosol] + L-Proline [cytosol]
   Genes: WP_027470789.1 or WP_027471012.1

26. Spermidine transport out via proton antiport (SPMDt3)
   Spermidine [cytosol] + H+ [extracellular space] => H+ [cytosol] + Spermidine [extracellular space]

27. Uracil transport via facilated diffusion (URAt)
   Uracil [extracellular space] <=> Uracil [cytosol]
   Genes: WP_027472660.1

28. Urea transport via facilitate diffusion (UREAt)
   Urea [extracellular space] <=> Urea [cytosol]

29. Uridine transport in via proton symport (URIt2)
   H+ [extracellular space] + Uridine [extracellular space] => H+ [cytosol] + Uridine [cytosol]
   Genes: WP_027472899.1

30. Xanthine reversible transport (XANt)
   Xanthine [extracellular space] <=> Xanthine [cytosol]

Genes: WP_027472061.1, WP_052343395.1, WP_027472899.1, WP_027470261.1, WP_027470819.1, WP_027470197.1, WP_027473014.1, WP_027472280.1, WP_081735977.1, WP_081736105.1, WP_027472336.1, WP_027473780.1, WP_044213725.1, WP_052343373.1, WP_027470482.1, WP_027472629.1, WP_027471012.1, WP_027470789.1, WP_027472660.1